A KEGG organism pathway
Organism: Phyllostomus hastatus (greater spear-nosed bat) (Eukaryotes > Animals > Mammals > Chiroptera)
Projected from a reference pathway through KEGG orthologs, so not all of it need apply to this organism.

[Genes]
* PSMA1 (123810048): 20S proteasome subunit alpha 6 [K02725; EC 3.4.25.1]
* PSMA2 (123811445): 20S proteasome subunit alpha 2 [K02726; EC 3.4.25.1]
* PSMA3 (123807979): 20S proteasome subunit alpha 7 [K02727; EC 3.4.25.1]
* 123820138: 20S proteasome subunit alpha 7 [K02727; EC 3.4.25.1]
* PSMA4 (123809702): 20S proteasome subunit alpha 3 [K02728; EC 3.4.25.1]
* PSMA5 (123804499): 20S proteasome subunit alpha 5 [K02729; EC 3.4.25.1]
* PSMA6 (123825219): 20S proteasome subunit alpha 1 [K02730; EC 3.4.25.1]
* PSMA7 (123814880): proteasome subunit alpha type-7 [K02731; EC 3.4.25.1]
* PSMA8 (123826279): proteasome subunit alpha-type 8 isoform X1 [K02731; EC 3.4.25.1]
* PSMB1 (123821522): 20S proteasome subunit beta 6 [K02732; EC 3.4.25.1]
* PSMB10 (123805931): 20S proteasome subunit beta 10 [K02733; EC 3.4.25.1]
* PSMB2 (123831965): 20S proteasome subunit beta 4 [K02734; EC 3.4.25.1]
* PSMB3 (123817347): 20S proteasome subunit beta 3 [K02735; EC 3.4.25.1]
* PSMB4 (123804490): 20S proteasome subunit beta 7 [K02736; EC 3.4.25.1]
* PSMB5 (123820453): 20S proteasome subunit beta 5 [K02737; EC 3.4.25.1]
* PSMB6 (123809335): 20S proteasome subunit beta 1 [K02738; EC 3.4.25.1]
* PSMB7 (123823375): 20S proteasome subunit beta 2 [K02739; EC 3.4.25.1]
* PSMB8 (123816531): 20S proteasome subunit beta 8 [K02740; EC 3.4.25.1]
* PSMB9 (123816538): 20S proteasome subunit beta 9 [K02741; EC 3.4.25.1]
* PSMD2 (123827281): 26S proteasome regulatory subunit N1 [K03028]
* PSMD4 (123804308): 26S proteasome regulatory subunit N10 [K03029]
* PSMD14 (123829921): 26S proteasome regulatory subunit N11 [K03030]
* PSMD8 (123823917): 26S proteasome regulatory subunit N12 [K03031]
* PSMD1 (123823217): 26S proteasome regulatory subunit N2 [K03032]
* PSMD3 (123817461): 26S proteasome regulatory subunit N3 [K03033]
* PSMD12 (123817552): 26S proteasome regulatory subunit N5 [K03035]
* PSMD11 (123817485): 26S proteasome regulatory subunit N6 [K03036]
* PSMD6 (123814446): 26S proteasome regulatory subunit N7 [K03037]
* PSMD7 (123805889): 26S proteasome regulatory subunit N8 [K03038]
* PSMD13 (123807297): 26S proteasome regulatory subunit N9 [K03039]
* BET1L (123807300): 26S proteasome regulatory subunit N9 [K03039]
* PSMC2 (123811463): 26S proteasome regulatory subunit T1 [K03061]
* PSMC1 (123807991): 26S proteasome regulatory subunit T2 [K03062]
* PSMC4 (123823788): 26S proteasome regulatory subunit T3 [K03063]
* PSMC6 (123808741): 26S proteasome regulatory subunit T4 [K03064]
* PSMC3 (123810023): 26S proteasome regulatory subunit T5 [K03065]
* PSMC5 (123816767): 26S proteasome regulatory subunit T6 [K03066]
* IFNG (123812973): interferon gamma [K04687]
* ADRM1 (123815378): 26S proteasome regulatory subunit N13 [K06691]
* PSMD9 (123821570): 26S proteasome regulatory subunit N4 [K06693]
* PSME1 (123820439): proteasome activator subunit 1 (PA28 alpha) [K06696]
* PSME2 (123820455): proteasome activator subunit 2 (PA28 beta) [K06697]
* 123826259: proteasome activator subunit 2 (PA28 beta) [K06697]
* PSME3 (123817339): proteasome activator subunit 3 (PA28 gamma) [K06698]
* PSME4 (123811432): proteasome activator subunit 4 [K06699]
* PSMF1 (123815229): proteasome inhibitor subunit 1 (PI31) [K06700]
* SEM1 (123811775): 26S proteasome complex subunit SEM1 [K10881]
* PSMB11 (123820516): 20S proteasome subunit beta 11 [K11598; EC 3.4.25.1]
* POMP (123822755): proteasome maturation protein [K11599]

Name of this pathway: Proteasome - Phyllostomus hastatus (greater spear-nosed bat)
KEGG pathway phas03050
Class: Genetic Information Processing > Folding, sorting and degradation
